Regulon: Tp2g27130 targets
Species: Thellungiella parvula
Database: PlantRegMap
Method: promoter scan with the factor's binding motif, no further support

Genes with the motif in their promoter (157):
Tp1g01940, Tp1g02280, Tp1g03360, Tp1g04380, Tp1g05100, Tp1g05480, Tp1g08210, Tp1g08340, Tp1g08720, Tp1g11430, Tp1g11530, Tp1g12610, Tp1g13050, Tp1g16720, Tp1g20660, Tp1g21020, Tp1g21960, Tp1g22660, Tp1g23620, Tp1g24120, Tp1g24240, Tp1g24950, Tp1g25180, Tp1g26580, Tp1g26940,
Tp1g27620, Tp1g27970, Tp1g28680, Tp1g29110, Tp1g32720, Tp1g34460, Tp1g35300, Tp1g35580, Tp1g35960, Tp1g36740, Tp1g36810, Tp1g37700, Tp1g38100, Tp1g38430, Tp1g38950, Tp1g41190, Tp2g00610, Tp2g01170, Tp2g04020, Tp2g04400, Tp2g05620, Tp2g06230, Tp2g06670, Tp2g08500, Tp2g08680,
Tp2g08900, Tp2g11300, Tp2g11310, Tp2g11420, Tp2g15470, Tp2g21370, Tp2g24390, Tp2g24710, Tp2g26300, Tp2g27170, Tp2g28510, Tp3g00060, Tp3g00070, Tp3g00830, Tp3g01940, Tp3g02780, Tp3g04360, Tp3g05470, Tp3g06510, Tp3g08990, Tp3g09560, Tp3g10440, Tp3g11290, Tp3g17880, Tp3g18540,
Tp3g19180, Tp3g19440, Tp3g20960, Tp3g24290, Tp3g28330, Tp3g28510, Tp3g31460, Tp4g03670, Tp4g05030, Tp4g05930, Tp4g08270, Tp4g10590, Tp4g11920, Tp4g12130, Tp4g12710, Tp4g15650, Tp4g16550, Tp4g18010, Tp4g20920, Tp4g21010, Tp4g22190, Tp4g25010, Tp4g29290, Tp5g00380, Tp5g02000,
Tp5g02110, Tp5g02410, Tp5g05240, Tp5g05250, Tp5g05570, Tp5g05800, Tp5g06020, Tp5g06170, Tp5g06610, Tp5g10120, Tp5g10520, Tp5g13920, Tp5g14530, Tp5g21750, Tp5g22970, Tp5g23750, Tp5g24050, Tp5g24380, Tp5g26220, Tp6g00450, Tp6g03650, Tp6g05510, Tp6g07440, Tp6g11820, Tp6g12870,
Tp6g13450, Tp6g13490, Tp6g14900, Tp6g20250, Tp6g22440, Tp6g29860, Tp6g30750, Tp6g30840, Tp6g30860, Tp6g35460, Tp6g36140, Tp6g38760, Tp6g38770, Tp6g40300, Tp7g00520, Tp7g01070, Tp7g10910, Tp7g12920, Tp7g12930, Tp7g20570, Tp7g22660, Tp7g23770, Tp7g25370, Tp7g29350, Tp7g29360,
Tp7g29770, Tp7g29920, Tp7g32260, Tp7g32990, Tp7g34730, Tp7g36080, Tp7g37430
